Protein homeostasis > protein quality control > ER Quality Control (ERQC) machinery > calnexin/calreticulin chaperone system > CNX-CRT cycle
Cucumis sativus L., MapMan bin assignment (PLAZA 5.0)

Identifier: 19.1.1.1.1
Parent bin: Protein homeostasis > protein quality control > ER Quality Control (ERQC) machinery > calnexin/calreticulin chaperone system
Child terms with annotated genes: Protein homeostasis > protein quality control > ER Quality Control (ERQC) machinery > calnexin/calreticulin chaperone system > CNX-CRT cycle > lectin chaperone (CNX) (1); Protein homeostasis > protein quality control > ER Quality Control (ERQC) machinery > calnexin/calreticulin chaperone system > CNX-CRT cycle > lectin chaperone (CRT) (2)

Protein homeostasis > protein quality control > ER Quality Control (ERQC) machinery > calnexin/calreticulin chaperone system > CNX-CRT cycle > lectin chaperone (CNX) (1):
- CsaV3_1G009950

Protein homeostasis > protein quality control > ER Quality Control (ERQC) machinery > calnexin/calreticulin chaperone system > CNX-CRT cycle > lectin chaperone (CRT) (2):
CsaV3_2G006990, CsaV3_4G002420
